L-homocysteine biosynthesis in Candidatus Koribacter versatilis Ellin345

Class: Amino-acid biosynthesis. Proteins placed by automatic annotation (unreviewed entries).

Sub-pathway: L-homocysteine from S-adenosyl-L-homocysteine
Step 1 of 1: adenosylhomocysteinase (EC 3.13.2.1). Genes: ahcY (Acid345_3662, Q1IKD7)
  S-adenosyl-L-homocysteine + H2O = L-homocysteine + adenosine [RHEA:21708]
